Photosynthesis > photophosphorylation > photosystem II > PS-II complex > reaction center complex
Oropetium thomaeum, MapMan bin assignment (PLAZA 5.0)

Identifier: 1.1.1.2.1
Parent bin: Photosynthesis > photophosphorylation > photosystem II > PS-II complex
Child terms with annotated genes: Photosynthesis > photophosphorylation > photosystem II > PS-II complex > reaction center complex > component D2/PsbD (4); Photosynthesis > photophosphorylation > photosystem II > PS-II complex > reaction center complex > component CP47/PsbB (1); Photosynthesis > photophosphorylation > photosystem II > PS-II complex > reaction center complex > cytochrome b559 heterodimer (1); Photosynthesis > photophosphorylation > photosystem II > PS-II complex > reaction center complex > component PsbI (5)

Photosynthesis > photophosphorylation > photosystem II > PS-II complex > reaction center complex > component D2/PsbD (4):
Ot_Un171_gn40667, Ot_Un136_gn40100, Ot_Chr7_gn38098, Ot_Un3_gn40877

Photosynthesis > photophosphorylation > photosystem II > PS-II complex > reaction center complex > component CP47/PsbB (1):
Ot_Un168_gn40565

Photosynthesis > photophosphorylation > photosystem II > PS-II complex > reaction center complex > cytochrome b559 heterodimer (1):
Ot_Un168_gn40547

Photosynthesis > photophosphorylation > photosystem II > PS-II complex > reaction center complex > component PsbI (5):
Ot_Un136_gn40099, Ot_Chr7_gn38096, Ot_Un3_gn40876, Ot_Un171_gn40668, Ot_Un136_gn40106
